Polypeptide chain elongation in Micrococcus cohnii

Class: Protein biosynthesis. Proteins placed by automatic annotation (unreviewed entries).

Other members. Genes: efp (HDA30_000846, A0A7W7GNC0)
